Organism: Strawberry lethal yellows phytoplasma (CPA) str. NZSb11. Proteins placed by automatic annotation (unreviewed entries).

Member: thymidylate synthase (EC 2.1.1.45). Genes: thyA (SLY_0092, R4RZX2)
  dUMP + (6R)-5,10-methylene-5,6,7,8-tetrahydrofolate = 7,8-dihydrofolate + dTMP [RHEA:12104]

Pathway: dTTP biosynthesis (pyrimidine metabolism) in Strawberry lethal yellows phytoplasma (CPA) str. NZSb11.
